Phospholipid metabolism in Chimaeribacter coloradensis

Class: Lipid metabolism. Proteins placed by automatic annotation (unreviewed entries).

Member: acyl phosphate:glycerol-3-phosphate acyltransferase (EC 2.3.1.275). Genes: plsY (CYR32_13555, A0A2N5E0Q9)
  an acyl phosphate + sn-glycerol 3-phosphate = a 1-acyl-sn-glycero-3-phosphate + phosphate [RHEA:34075]
Member: phosphate acyltransferase (EC 2.3.1.274). Genes: plsX (CYR32_01250, A0A2N5ED15)
  a fatty acyl-[ACP] + phosphate = an acyl phosphate + holo-[ACP] [RHEA:42292]
